L-histidine biosynthesis in Limosilactobacillus gastricus DSM 16045

Class: Amino-acid biosynthesis. Proteins placed by automatic annotation (unreviewed entries).

Sub-pathway: L-histidine from 5-phospho-alpha-D-ribose 1-diphosphate
Step 1 of 9: ATP phosphoribosyltransferase (EC 2.4.2.17). Genes: hisG (FC60_GL000141, A0A0R1VA73)
  1-(5-phospho-beta-D-ribosyl)-ATP + diphosphate = 5-phospho-alpha-D-ribose 1-diphosphate + ATP [RHEA:18473]
Step 2 of 9: phosphoribosyl-ATP diphosphatase (EC 3.6.1.31). Genes: hisE (FC60_GL000148, A0A0R1VAF0)
  1-(5-phospho-beta-D-ribosyl)-ATP + H2O = 1-(5-phospho-beta-D-ribosyl)-5'-AMP + diphosphate + H(+) [RHEA:22828]
Step 3 of 9: phosphoribosyl-AMP cyclohydrolase (EC 3.5.4.19); phosphoribosyl-ATP diphosphatase (EC 3.6.1.31). Genes: FC60_GL000147 (A0A0R1VAC3)
  1-(5-phospho-beta-D-ribosyl)-5'-AMP + H2O = 1-(5-phospho-beta-D-ribosyl)-5-[(5-phospho-beta-D-ribosylamino)methylideneamino]imidazole-4-carboxamide [RHEA:20049]
  1-(5-phospho-beta-D-ribosyl)-ATP + H2O = 1-(5-phospho-beta-D-ribosyl)-5'-AMP + diphosphate + H(+) [RHEA:22828]
Step 4 of 9: 1-(5-phosphoribosyl)-5-[(5-phosphoribosylamino)methylideneamino]imidazole-4-carboxamide isomerase (EC 5.3.1.16). Genes: hisA (FC60_GL000145, A0A0R1VB93)
  1-(5-phospho-beta-D-ribosyl)-5-[(5-phospho-beta-D-ribosylamino)methylideneamino]imidazole-4-carboxamide = 5-[(5-phospho-1-deoxy-D-ribulos-1-ylimino)methylamino]-1-(5-phospho-beta-D-ribosyl)imidazole-4-carboxamide [RHEA:15469]
Step 5 of 9: imidazole glycerol-phosphate synthase (EC 4.3.2.10). Genes: hisF (FC60_GL000146, A0A0R1VHC8)
  5-[(5-phospho-1-deoxy-D-ribulos-1-ylimino)methylamino]-1-(5-phospho-beta-D-ribosyl)imidazole-4-carboxamide + L-glutamine = D-erythro-1-(imidazol-4-yl)glycerol 3-phosphate + 5-amino-1-(5-phospho-beta-D-ribosyl)imidazole-4-carboxamide + L-glutamate + H(+) [RHEA:24793]
Step 5 of 9: imidazole glycerol-phosphate synthase (EC 4.3.2.10); glutaminase (EC 3.5.1.2). Genes: hisH (FC60_GL000144, A0A0R1VFR8)
  5-[(5-phospho-1-deoxy-D-ribulos-1-ylimino)methylamino]-1-(5-phospho-beta-D-ribosyl)imidazole-4-carboxamide + L-glutamine = D-erythro-1-(imidazol-4-yl)glycerol 3-phosphate + 5-amino-1-(5-phospho-beta-D-ribosyl)imidazole-4-carboxamide + L-glutamate + H(+) [RHEA:24793]
  L-glutamine + H2O = L-glutamate + NH4(+) [RHEA:15889]
Step 6 of 9: imidazoleglycerol-phosphate dehydratase (EC 4.2.1.19). Genes: hisB (FC60_GL000143, A0A0R1VHB5)
  D-erythro-1-(imidazol-4-yl)glycerol 3-phosphate = 3-(imidazol-4-yl)-2-oxopropyl phosphate + H2O [RHEA:11040]
Step 7 of 9: histidinol-phosphate transaminase (EC 2.6.1.9). Genes: hisC (FC60_GL000149, A0A0R1VH05)
  L-histidinol phosphate + 2-oxoglutarate = 3-(imidazol-4-yl)-2-oxopropyl phosphate + L-glutamate [RHEA:23744]
Step 8 of 9: histidinol-phosphatase (EC 3.1.3.15). Genes: FC60_GL000139 (A0A0R1VAQ6)
  L-histidinol phosphate + H2O = L-histidinol + phosphate [RHEA:14465]
Step 9 of 9: histidinol dehydrogenase (EC 1.1.1.23). Genes: hisD (FC60_GL000142, A0A0R1VAG8)
  L-histidinol + 2 NAD(+) + H2O = L-histidine + 2 NADH + 3 H(+) [RHEA:20641]

Not placed at a step:
Other members. Genes: hisZ (FC60_GL000140, A0A0R1VAF2)
